Pathway: Terpenoid backbone biosynthesis - Pasteurella aerogenes
KEGG pathway paet00900
Organism: Pasteurella aerogenes (Prokaryotes > Bacteria > other Gammaproteobacteria > unclassified Pasteurellaceae)
Projected from a reference pathway through KEGG orthologs, so not all of it need apply to this organism.
Class: Metabolism > Metabolism of terpenoids and polyketides

Terpenoids, also known as isoprenoids, are a large class of natural products consisting of isoprene (C5) units. There are two biosynthetic pathways, the mevalonate pathway and the non-mevalonate pathway or the MEP/DOXP pathway, for the terpenoid building blocks: isopentenyl diphosphate (IPP) and dimethylallyl diphosphate (DMAPP). The action of prenyltransferases then generates higher-order building blocks: geranyl diphosphate (GPP), farsenyl diphosphate (FPP), and geranylgeranyl diphosphate (GGPP), which are the precursors of monoterpenoids (C10), sesquiterpenoids (C15), and diterpenoids (C20), respectively. Condensation of these building blocks gives rise to the precursors of sterols (C30) and carotenoids (C40). The MEP/DOXP pathway is absent in higher animals and fungi, but in green plants the MEP/DOXP and mevalonate pathways co-exist in separate cellular compartments. The MEP/DOXP pathway, operating in the plastids, is responsible for the formation of essential oil monoterpenes and linalyl acetate, some sesquiterpenes, diterpenes, and carotenoids and phytol. The mevalonate pathway, operating in the cytosol, gives rise to triterpenes, sterols, and most sesquiterpenes.

C5 isoprenoid biosynthesis, non-mevalonate pathway (module M00096, partly present):
1. D-Glyceraldehyde 3-phosphate + Pyruvate <=> 1-Deoxy-D-xylulose 5-phosphate. Pyruvate + D-Glyceraldehyde 3-phosphate <=> 1-Deoxy-D-xylulose 5-phosphate + CO2 (R05636, EC 2.2.1.7). Catalysed by 1-deoxy-D-xylulose-5-phosphate synthase: dxs (NCTC13378_00658).
2. 1-Deoxy-D-xylulose 5-phosphate => 2-C-Methyl-D-erythritol 4-phosphate. 2-C-Methyl-D-erythritol 4-phosphate + NADP+ <=> 1-Deoxy-D-xylulose 5-phosphate + NADPH + H+ (R05688, EC 1.1.1.267). Catalysed by 1-deoxy-D-xylulose-5-phosphate reductoisomerase: dxr (NCTC13378_00338).
3. 2-C-Methyl-D-erythritol 4-phosphate => 4-(Cytidine 5'-diphospho)-2-C-methyl-D-erythritol. 2-C-Methyl-D-erythritol 4-phosphate + CTP <=> 4-(Cytidine 5'-diphospho)-2-C-methyl-D-erythritol + Diphosphate (R05633, EC 2.7.7.60). Catalysed by 2-C-methyl-D-erythritol 4-phosphate cytidylyltransferase: ispD_2 (NCTC13378_01738).
4. 4-(Cytidine 5'-diphospho)-2-C-methyl-D-erythritol => 2-Phospho-4-(cytidine 5'-diphospho)-2-C-methyl-D-erythritol. 4-(Cytidine 5'-diphospho)-2-C-methyl-D-erythritol + ATP <=> 2-Phospho-4-(cytidine 5'-diphospho)-2-C-methyl-D-erythritol + ADP (R05634, EC 2.7.1.148). Catalysed by 4-diphosphocytidyl-2-C-methyl-D-erythritol kinase: ispE (NCTC13378_00498).
5. 2-Phospho-4-(cytidine 5'-diphospho)-2-C-methyl-D-erythritol => 2-C-Methyl-D-erythritol 2,4-cyclodiphosphate. 2-Phospho-4-(cytidine 5'-diphospho)-2-C-methyl-D-erythritol <=> 2-C-Methyl-D-erythritol 2,4-cyclodiphosphate + CMP (R05637, EC 4.6.1.12). Catalysed by 2-C-methyl-D-erythritol 2,4-cyclodiphosphate synthase: ispF (NCTC13378_01736).
6. 2-C-Methyl-D-erythritol 2,4-cyclodiphosphate => 1-Hydroxy-2-methyl-2-butenyl 4-diphosphate. 2-C-Methyl-D-erythritol 2,4-cyclodiphosphate + 2 Reduced ferredoxin <=> 1-Hydroxy-2-methyl-2-butenyl 4-diphosphate + H2O + 2 Oxidized ferredoxin (R08689, EC 1.17.7.1). Catalysed by (E)-4-hydroxy-3-methylbut-2-enyl-diphosphate synthase: ispG (NCTC13378_00356). Alternatively: 1-Hydroxy-2-methyl-2-butenyl 4-diphosphate + H2O + Oxidized flavodoxin <=> 2-C-Methyl-D-erythritol 2,4-cyclodiphosphate + Reduced flavodoxin (R10859, EC 1.17.7.3). Catalysed by (E)-4-hydroxy-3-methylbut-2-enyl-diphosphate synthase: ispG.
7. 1-Hydroxy-2-methyl-2-butenyl 4-diphosphate => Isopentenyl diphosphate. 1-Hydroxy-2-methyl-2-butenyl 4-diphosphate + 2 Reduced ferredoxin + 2 H+ <=> Isopentenyl diphosphate + 2 Oxidized ferredoxin + H2O (R05884, EC 1.17.7.4). Catalysed by 4-hydroxy-3-methylbut-2-en-1-yl diphosphate reductase: ispH (NCTC13378_00220).
8. Isopentenyl diphosphate <=> Dimethylallyl diphosphate. Reaction R01123. No gene is listed for this step.

C10-C20 isoprenoid biosynthesis, bacteria (module M00364, partly present):
1. Dimethylallyl diphosphate + Isopentenyl diphosphate => Geranyl diphosphate. Dimethylallyl diphosphate + Isopentenyl diphosphate <=> Diphosphate + Geranyl diphosphate (R01658, EC 2.5.1.1). Catalysed by farnesyl diphosphate synthase: ispA (NCTC13378_00659).
2. Geranyl diphosphate + Isopentenyl diphosphate => trans,trans-Farnesyl diphosphate. Geranyl diphosphate + Isopentenyl diphosphate <=> Diphosphate + trans,trans-Farnesyl diphosphate (R02003, EC 2.5.1.10). Catalysed by farnesyl diphosphate synthase: ispA.
3. trans,trans-Farnesyl diphosphate + Isopentenyl diphosphate => Geranylgeranyl diphosphate. Reaction R02061. No gene is listed for this step.

Further reactions:
  trans-Anhydromevalonate 5-phosphate => Isopentenyl phosphate. trans-Anhydromevalonate 5-phosphate <=> Isopentenyl phosphate + CO2 (R12895, EC 4.1.1.126). Catalysed by flavin prenyltransferase: ubiX (NCTC13378_00688).
  1-Hydroxy-2-methyl-2-butenyl 4-diphosphate => Dimethylallyl diphosphate. Dimethylallyl diphosphate + 2 Oxidized ferredoxin + H2O <=> 1-Hydroxy-2-methyl-2-butenyl 4-diphosphate + 2 Reduced ferredoxin + 2 H+ (R08210, EC 1.17.7.4). Catalysed by 4-hydroxy-3-methylbut-2-en-1-yl diphosphate reductase: ispH.
  trans,trans-Farnesyl diphosphate => di-trans,poly-cis-Undecaprenyl diphosphate. trans,trans-Farnesyl diphosphate + 8 Isopentenyl diphosphate <=> di-trans,poly-cis-Undecaprenyl diphosphate + 8 Diphosphate (R06447, EC 2.5.1.31). Catalysed by undecaprenyl diphosphate synthase: uppS (NCTC13378_00339).
  trans,trans-Farnesyl diphosphate => all-trans-Octaprenyl diphosphate. trans,trans-Farnesyl diphosphate + 5 Isopentenyl diphosphate <=> all-trans-Octaprenyl diphosphate + 5 Diphosphate (R09248, EC 2.5.1.90). Catalysed by octaprenyl-diphosphate synthase: ispB (NCTC13378_01461).

Compounds on the reference map, across all species:
Pyruvate; Acetyl-CoA; D-Glyceraldehyde 3-phosphate; Isopentenyl diphosphate; Dimethylallyl diphosphate; Acetoacetyl-CoA; Geranyl diphosphate; Geranylgeranyl diphosphate; (S)-3-Hydroxy-3-methylglutaryl-CoA; (R)-Mevalonate; trans,trans-Farnesyl diphosphate; (R)-5-Phosphomevalonate; (2E,6E)-Farnesol; (R)-5-Diphosphomevalonate; all-trans-Hexaprenyl diphosphate; cis-1,4-Polyisoprene; 2-trans,6-trans-Farnesal; all-trans-Nonaprenyl diphosphate; all-trans-Octaprenyl diphosphate; all-trans-Heptaprenyl diphosphate; Protein C-terminal S-farnesyl-L-cysteine; di-trans,poly-cis-Undecaprenyl diphosphate; Protein C-terminal S-farnesyl-L-cysteine methyl ester; Phytyl diphosphate; ditrans,polycis-Polyprenyl diphosphate; Polyprenol; 2-C-Methyl-D-erythritol 4-phosphate; 4-(Cytidine 5'-diphospho)-2-C-methyl-D-erythritol; 2-Phospho-4-(cytidine 5'-diphospho)-2-C-methyl-D-erythritol; 1-Deoxy-D-xylulose 5-phosphate; 2-C-Methyl-D-erythritol 2,4-cyclodiphosphate; 1-Hydroxy-2-methyl-2-butenyl 4-diphosphate; Isoprene; 2-cis,6-trans-Farnesyl diphosphate; all-trans-Decaprenyl diphosphate; trans,octacis-Decaprenyl diphosphate; Farnesylcysteine; 2-cis,6-cis-Farnesyl diphosphate; tritrans,heptacis-Undecaprenyl diphosphate; trans,polycis-Polyprenyl diphosphate; S-Farnesyl protein; trans,trans-Farnesyl phosphate; Isopentenyl phosphate; (R)-Mevalonate 3-phosphate; (R)-Mevalonate 3,5-bisphosphate; trans-Anhydromevalonate 5-phosphate

Related pathways:
  Glycolysis / Gluconeogenesis; Ubiquinone and other terpenoid-quinone biosynthesis; Cysteine and methionine metabolism
